Clusters of the STRING functional association network
Organism: Giardia lamblia ATCC 50803

Pumilio RNA-binding repeat: GL50803_17590, GL50803_17325, GL50803_4548, GL50803_17262, GL50803_14117
Mixed, incl. Iron-sulfur cluster assembly, and Aminotransferase class V domain: GL50803_29147, GL50803_14519, GL50803_16596, GL50803_14604, GL50803_4768, GL50803_2013, GL50803_15196, GL50803_14939, GL50803_33030, GL50803_10969, GL50803_10971, GL50803_15324, GL50803_9296, GL50803_16745, GL50803_14821, GL50803_9751, GL50803_12999, GL50803_5161, GL50803_8819, GL50803_14200, GL50803_1376, GL50803_3098, GL50803_17550, GL50803_17030, GL50803_15985, GL50803_7188, GL50803_135999, GL50803_17276, GL50803_10452, GL50803_17161, GL50803_16424, GL50803_27266, GL50803_6304
Mostly uncharacterized, incl. PapD-like superfamily, and PhoX homologous domain, present in p47phox and p40phox.: GL50803_29147, GL50803_16596, GL50803_4768, GL50803_14939, GL50803_10971, GL50803_9296, GL50803_16745, GL50803_9751, GL50803_12999, GL50803_5161, GL50803_1376, GL50803_3098, GL50803_15985, GL50803_7188, GL50803_135999, GL50803_17276, GL50803_10452, GL50803_17161, GL50803_16424
Mostly uncharacterized, incl. DnaJ domain, and Neddylation: GL50803_29147, GL50803_10971, GL50803_16745, GL50803_9751, GL50803_5161, GL50803_3098, GL50803_7188, GL50803_17276, GL50803_10452, GL50803_17161, GL50803_16424
Mixed, incl. DnaJ domain, and Neddylation: GL50803_29147, GL50803_16745, GL50803_9751, GL50803_7188, GL50803_17276, GL50803_16424
Mixed, incl. PapD-like superfamily, and PhoX homologous domain, present in p47phox and p40phox.: GL50803_16596, GL50803_4768, GL50803_14939, GL50803_12999, GL50803_15985
Iron-sulfur cluster assembly, and Aminotransferase class V domain: GL50803_14519, GL50803_14604, GL50803_2013, GL50803_15196, GL50803_33030, GL50803_10969, GL50803_15324, GL50803_14821, GL50803_8819, GL50803_14200, GL50803_17550, GL50803_17030, GL50803_27266, GL50803_6304
Mitochondrial iron-sulfur cluster biogenesis: GL50803_14519, GL50803_15196, GL50803_14821, GL50803_17030, GL50803_27266
CIA complex: GL50803_14604, GL50803_33030, GL50803_8819, GL50803_17550, GL50803_6304
Calcium-dependent phospholipid binding, and EF-hand, calcium binding motif: GL50803_6439, GL50803_2933, GL50803_86498, GL50803_114787, GL50803_5649
Zinc finger, CHY-type, and Damaged DNA binding: GL50803_137740, GL50803_15187, GL50803_15295, GL50803_4928, GL50803_8595, GL50803_112693, GL50803_106320, GL50803_101011, GL50803_1935, GL50803_112207, GL50803_103659, GL50803_1774, GL50803_100969, GL50803_99228, GL50803_99389
Zinc finger, CTCHY-type superfamily, and Damaged DNA binding: GL50803_137740, GL50803_112693, GL50803_106320, GL50803_103659, GL50803_1774, GL50803_99228
Mixed, incl. GNAT domain, and Peptidyl-histidine modification: GL50803_8242, GL50803_9087, GL50803_13787, GL50803_8707, GL50803_28666, GL50803_4248, GL50803_18471, GL50803_2400, GL50803_5568, GL50803_16572, GL50803_14119, GL50803_25713, GL50803_2973, GL50803_14828
Peptidyl-histidine modification, and N-terminal protein amino acid acetylation: GL50803_13787, GL50803_8707, GL50803_28666, GL50803_4248, GL50803_16572, GL50803_14828
Mixed, incl. Endoribonuclease complex, and Box C/D snoRNP assembly: GL50803_8242, GL50803_18471, GL50803_2400, GL50803_14119, GL50803_25713
Mixed, incl. EamA domain, and MFS transporter superfamily: GL50803_11052, GL50803_113793, GL50803_96363, GL50803_9077, GL50803_8429, GL50803_90425, GL50803_6624, GL50803_22291, GL50803_17305, GL50803_29078, GL50803_115159, GL50803_21924, GL50803_15413, GL50803_5164, GL50803_14661, GL50803_15483, GL50803_11299, GL50803_96818, GL50803_15599, GL50803_6132, GL50803_93548, GL50803_114623, GL50803_15559, GL50803_9036, GL50803_30448, GL50803_3593, GL50803_13350
Mixed, incl. EamA domain, and MFS transporter superfamily: GL50803_11052, GL50803_113793, GL50803_9077, GL50803_8429, GL50803_90425, GL50803_22291, GL50803_17305, GL50803_115159, GL50803_5164, GL50803_11299, GL50803_96818, GL50803_6132, GL50803_93548, GL50803_114623, GL50803_9036, GL50803_3593, GL50803_13350
Mixed, incl. EamA domain, and Phospholipase B: GL50803_113793, GL50803_9077, GL50803_8429, GL50803_90425, GL50803_22291, GL50803_115159, GL50803_93548, GL50803_114623, GL50803_9036, GL50803_3593, GL50803_13350
EamA domain, and Signal peptide processing: GL50803_113793, GL50803_8429, GL50803_90425, GL50803_22291, GL50803_114623
Phospholipase B, and Glutamate catabolic process: GL50803_9077, GL50803_115159, GL50803_93548, GL50803_3593, GL50803_13350
Major facilitator superfamily domain, and Carbohydrate derivative transport: GL50803_11052, GL50803_17305, GL50803_5164, GL50803_96818, GL50803_6132
Mixed, incl. Integral component of Golgi membrane, and Post NMDA receptor activation events: GL50803_96363, GL50803_6624, GL50803_21924, GL50803_15413, GL50803_14661, GL50803_15483, GL50803_15599, GL50803_15559
Mixed, incl. Endosomal transport, and Ubiquitin carboxyl-terminal hydrolase: GL50803_102710, GL50803_16090, GL50803_14213, GL50803_17214, GL50803_29327, GL50803_15472, GL50803_15469, GL50803_103855, GL50803_21792, GL50803_5533, GL50803_8560, GL50803_17255, GL50803_3636, GL50803_14299, GL50803_90710, GL50803_8329, GL50803_4259, GL50803_7323, GL50803_14551, GL50803_4044, GL50803_112080, GL50803_5810, GL50803_24947, GL50803_16795, GL50803_100864, GL50803_8044, GL50803_15591, GL50803_33989, GL50803_114201, GL50803_101906, GL50803_23833, GL50803_11684
Mixed, incl. Endosome membrane, and Snf7: GL50803_102710, GL50803_16090, GL50803_14213, GL50803_17214, GL50803_29327, GL50803_15472, GL50803_15469, GL50803_5533, GL50803_14299, GL50803_90710, GL50803_8329, GL50803_7323, GL50803_112080, GL50803_24947, GL50803_16795, GL50803_33989, GL50803_101906
Endosome membrane, and Snf7: GL50803_14213, GL50803_29327, GL50803_15472, GL50803_15469, GL50803_14299, GL50803_90710, GL50803_8329, GL50803_7323, GL50803_24947, GL50803_16795, GL50803_33989, GL50803_101906
Endosome membrane: GL50803_29327, GL50803_15472, GL50803_15469, GL50803_16795, GL50803_101906
Ubiquitin carboxyl-terminal hydrolase, and Amino acid transport: GL50803_102710, GL50803_16090, GL50803_17214, GL50803_5533, GL50803_112080
Mixed, incl. Retromer complex, and Repeated motif present between transmembrane helices in cystinosin, yeast ERS1p, mannose-P-dolichol utilization defect 1, and other hypothetical proteins.: GL50803_103855, GL50803_8560, GL50803_17255, GL50803_4259, GL50803_14551, GL50803_5810, GL50803_100864, GL50803_8044, GL50803_15591, GL50803_23833, GL50803_11684
Mixed, incl. Alpha giardin, and Leucine-rich repeat domain superfamily: GL50803_8560, GL50803_17255, GL50803_4259, GL50803_14551, GL50803_15591, GL50803_11684
Mixed, incl. HECT, E3 ligase catalytic domain, and TatD related DNase: GL50803_7718, GL50803_16228, GL50803_3117, GL50803_88556, GL50803_7349, GL50803_91127, GL50803_11436, GL50803_4430, GL50803_16687, GL50803_15041, GL50803_16321, GL50803_32730, GL50803_17386, GL50803_14547, GL50803_92892, GL50803_22084, GL50803_95789, GL50803_137754, GL50803_10218
Mixed, incl. HECT, E3 ligase catalytic domain, and Cysteine-type deubiquitinase activity: GL50803_7718, GL50803_3117, GL50803_88556, GL50803_7349, GL50803_11436, GL50803_4430, GL50803_16687, GL50803_16321, GL50803_32730, GL50803_17386, GL50803_137754, GL50803_10218
HECT, E3 ligase catalytic domain, and Cysteine-type deubiquitinase activity: GL50803_3117, GL50803_88556, GL50803_7349, GL50803_4430, GL50803_16321, GL50803_32730, GL50803_10218
TatD related DNase, and HD domain: GL50803_91127, GL50803_15041, GL50803_14547, GL50803_92892, GL50803_22084, GL50803_95789
Mixed, incl. Metabolism of water-soluble vitamins and cofactors, and Ligand-gated channel activity: GL50803_5857, GL50803_13890, GL50803_10382, GL50803_103838, GL50803_3983, GL50803_16269, GL50803_17205, GL50803_92645, GL50803_16920, GL50803_21110, GL50803_7139, GL50803_9698, GL50803_7653, GL50803_21592, GL50803_14603, GL50803_11763, GL50803_7556
5-Nucleotidase/apyrase, and HD domain: GL50803_13890, GL50803_3983, GL50803_17205, GL50803_92645, GL50803_21592
Mixed, incl. Coenzyme A biosynthesis, and Cell junction: GL50803_5857, GL50803_10382, GL50803_103838, GL50803_16920, GL50803_7139, GL50803_7653, GL50803_11763
Mixed, incl. Nicotinamide salvaging, and PQ-loop repeat: GL50803_7706, GL50803_14730, GL50803_15292, GL50803_4181, GL50803_4255, GL50803_16519, GL50803_9349, GL50803_112932, GL50803_11638, GL50803_14486, GL50803_34850
Mixed, incl. Macro domain, and Androgen biosynthesis: GL50803_7706, GL50803_14730, GL50803_4181, GL50803_11638, GL50803_14486, GL50803_34850
Mixed, incl. Phosphoprotein, and PQ-loop repeat: GL50803_15292, GL50803_4255, GL50803_16519, GL50803_9349, GL50803_112932
Mixed, incl. MAPK cascade, and Protein-tyrosine phosphatase, active site: GL50803_137742, GL50803_15214, GL50803_9237, GL50803_25035, GL50803_36315, GL50803_8856, GL50803_1656, GL50803_16167, GL50803_15112, GL50803_22850, GL50803_22165, GL50803_17563
